Organism: Arthrobacter wenxiniae. Proteins placed by automatic annotation (unreviewed entries).

Sub-pathway: L-seryl-tRNA(Sec) from L-serine and tRNA(Sec)
Step 1 of 1: serine--tRNA ligase (EC 6.1.1.11). Genes: serS (G6034_08925, A0A7Y7LZI8)
  tRNA(Sec) + L-serine + ATP = L-seryl-tRNA(Sec) + AMP + diphosphate + H(+) [RHEA:42580]
  tRNA(Ser) + L-serine + ATP = L-seryl-tRNA(Ser) + AMP + diphosphate + H(+) [RHEA:12292]

Pathway: selenocysteinyl-tRNA(Sec) biosynthesis (aminoacyl-trna biosynthesis) in Arthrobacter wenxiniae.
